A KEGG organism pathway
Organism: Veillonella nakazawae (Prokaryotes > Bacteria > other Bacillota > Veillonella)
Derived from the reference map by orthology, which does not show that the pathway is active here.
Only part of this genome's gene assignments is listed here.

Reactions:
* L-Aspartate => 4-Phospho-L-aspartate. ATP + L-Aspartate <=> ADP + 4-Phospho-L-aspartate (R00480, EC 2.7.2.4). Catalysed by aspartate kinase: VEIT17_07060.
* Pyruvate + L-Aspartate 4-semialdehyde => (2S,4S)-4-Hydroxy-2,3,4,5-tetrahydrodipicolinate. L-Aspartate 4-semialdehyde + Pyruvate <=> (2S,4S)-4-Hydroxy-2,3,4,5-tetrahydrodipicolinate + H2O (R10147, EC 4.3.3.7). Catalysed by 4-hydroxy-tetrahydrodipicolinate synthase: dapA (VEIT17_09000).
* (2S,4S)-4-Hydroxy-2,3,4,5-tetrahydrodipicolinate => 2,3,4,5-Tetrahydrodipicolinate. 2,3,4,5-Tetrahydrodipicolinate + NAD+ + H2O <=> (2S,4S)-4-Hydroxy-2,3,4,5-tetrahydrodipicolinate + NADH + H+ (R04198, EC 1.17.1.8). Catalysed by 4-hydroxy-tetrahydrodipicolinate reductase: dapB (VEIT17_09020).
* (2S,4S)-4-Hydroxy-2,3,4,5-tetrahydrodipicolinate => 2,3,4,5-Tetrahydrodipicolinate. 2,3,4,5-Tetrahydrodipicolinate + NADP+ + H2O <=> (2S,4S)-4-Hydroxy-2,3,4,5-tetrahydrodipicolinate + NADPH + H+ (R04199, EC 1.17.1.8). Catalysed by 4-hydroxy-tetrahydrodipicolinate reductase: dapB.

Other genes on the map:
* VEIT17_09010: aspartate-semialdehyde dehydrogenase [K00133; EC 1.2.1.11]

This pathway is Monobactam biosynthesis - Veillonella nakazawae.
KEGG pathway vnk00261
Class: Metabolism > Biosynthesis of other secondary metabolites
